Oxidative phosphorylation in Shimia haliotis

Class: Energy metabolism. Proteins placed by automatic annotation (unreviewed entries).

Member: cytochrome-c oxidase (EC 7.1.1.9). Genes: SAMN04488036_105219 (A0A1I4F4W2), SAMN04488036_10949 (A0A1I4GLN2)
  4 Fe(II)-[cytochrome c] + O2 + 8 H(+)(in) = 4 Fe(III)-[cytochrome c] + 2 H2O + 4 H(+)(out) [RHEA:11436]
Other members. Genes: SAMN04488036_10946 (A0A1I4GL15)
